C5-Branched dibasic acid metabolism - Leptospira kmetyi
KEGG pathway lkm00660
Organism: Leptospira kmetyi (Prokaryotes > Bacteria > Spirochaetota > Leptospira)
Genes are placed on KEGG's reference pathway by orthology. The organism may not use every step.
Class: Metabolism > Carbohydrate metabolism

Isoleucine biosynthesis, pyruvate => 2-oxobutanoate (module M00535, complete in this genome):
(1) Pyruvate => (R)-2-Methylmalate. Acetyl-CoA + Pyruvate + H2O <=> (R)-2-Methylmalate + CoA (R07399, EC 2.3.3.21). Catalysed by (R)-citramalate synthase: EFP84_02135.
(2) (R)-2-Methylmalate <=> 2-Methylmaleate. (R)-2-Methylmalate <=> 2-Methylmaleate + H2O (R03896, EC 4.2.1.35). Catalysed by 3-isopropylmalate/(R)-2-methylmalate dehydratase large subunit: leuC (EFP84_14155), leuC (EFP84_01110); 3-isopropylmalate/(R)-2-methylmalate dehydratase small subunit: leuD (EFP84_14160), leuD (EFP84_01115).
(3) 2-Methylmaleate <=> D-erythro-3-Methylmalate. 2-Methylmaleate + H2O <=> D-erythro-3-Methylmalate (R03898, EC 4.2.1.35). Catalysed by 3-isopropylmalate/(R)-2-methylmalate dehydratase large subunit: leuC; 3-isopropylmalate/(R)-2-methylmalate dehydratase small subunit: leuD.
(4) D-erythro-3-Methylmalate <=> 2-Oxobutanoate. 2-Oxobutanoate + CO2 + NADH + H+ <=> D-erythro-3-Methylmalate + NAD+ (R00994, EC 1.1.1.85). Catalysed by 3-isopropylmalate dehydrogenase: leuB (EFP84_01375).

Further reactions:
  Pyruvate => (S)-2-Acetolactate. (S)-2-Acetolactate + CO2 <=> 2 Pyruvate (R00226, EC 2.2.1.6). Catalysed by acetolactate synthase I/II/III large subunit: ilvB (EFP84_03390), ilvB (EFP84_06850); acetolactate synthase I/III small subunit: ilvN (EFP84_03385).
  L-erythro-3-Methylmalyl-CoA <=> 2-Methylfumaryl-CoA. L-erythro-3-Methylmalyl-CoA <=> 2-Methylfumaryl-CoA + H2O (R05076, EC 4.2.1.148). Catalysed by 2-methylfumaryl-CoA hydratase: EFP84_03615.
  Itaconate <=> Itaconyl-CoA. ATP + Itaconate + CoA <=> ADP + Orthophosphate + Itaconyl-CoA (R02404, EC 6.2.1.5). Catalysed by succinyl-CoA synthetase alpha subunit: sucD (EFP84_16755); succinyl-CoA synthetase beta subunit: EFP84_16760.

Modules complete in this genome:
  Isoleucine biosynthesis, pyruvate => 2-oxobutanoate (M00535)
